CLDN5: predicted functional interactions
Reactome functional interaction network. Organism: Homo sapiens.

- CLDN5 has a predicted functional interaction (classifier score) with CLDN3 (0.90), CLDN7 (0.91), TJP1 (0.94).